hydroxyjasmonate sulfate biosynthesis

Organism: Zea mays Il14H
Source: MaizeGDB_E2P2_Il14H E2P2 pathway table (computationally predicted pathway/genome database)

Identifier: PWY-6235
Synonyms: OHJA sulfate biosynthesis; hydroxyjasmonic acid sulfate biosynthesis
Pathway class: Jasmonate Biosynthesis
Linked pathways: a jasmonate -> jasmonic acid biosynthesis; (-)-jasmonate -> jasmonic acid biosynthesis
Evidence in the reference record: experimental
References: PMID 12637544

Summary (from the reference record of this pathway):
Jasmonates are an important class of compounds, related to jasmonic acid, found in many, if not all, plant species. These compounds may participate in a number of biological processes including resistance to herbivores and some pathogens, senescence, reproductive development, and protection against ozone (reviewed in [PMID 19025383, 16807821, 17513307]). Many different jasmonate precursors and jasmonate derivatives, including trans-12-hydroxyjasmonate (12-OHJA) and a 12-hydroxyjasmonate sulfate (12-OHJA sulfate) have been identified throughout the plant kingdom [PMID 17995915]. No biological activity has been attributed to the sulfated 12-OHJA derivative. Unlike the active compound, methyl JA, a 12-hydroxyjasmonate sulfate does not inhibit germination or root elongation in tomato seedlings [PMID 17995915]. Moreover, this is not likely to be a hydrolyzable storage form of hydroxyjasmonate because the Arabidopsis genome is not predicted to encode sulfatases [PMID 12637544]. The biological relevance of 12-OHJA is more ambiguous. trans-12-hydroxyjasmonate behaves the same as a 12-hydroxyjasmonate sulfate in root growth and germination assays in tomato, suggesting that it is also biologically inactive in that species [PMID 17995915]. However, 12-OHJA can induce tuber formation in potatoes. 12-OHJA also prompts distinct sets of transcriptional changes when compared to other jasmonates in tomato [PMID 17995915]. Neither of these compounds has been functionally characterized in Arabidopsis thaliana. Two enzymes are required for this biological pathway. To date, no hydroxylase capable of catalyzing the formation of trans-12-hydroxyjasmonate or an 11-hydroxyjasmonate have been identified. But, in vitro analyses have led to the indentification of an enzyme, sulfotransferase, capable of acting on both these substrates [PMID 12637544]. As seen with other aspects of the JA biosynthetic pathway, there may be multiple levels of regulation controlling the synthesis of these compounds. For example, transcript levels of the ST2A enzyme are up-regulated by its substrate, trans-12-hydroxyjasmonate indicating a possible feed-forward loop to tightly regulate the level of free 12-OHJA in Arabidopsis thaliana [PMID 12637544].

Reactions in order:
1. a jasmonate + dioxygen + NADPH + H+ => tuberonic acid + NADP+ + H2O (EC 1.14.13.dl; RXN-10450)
   no enzyme is linked to this step in the database
2. tuberonic acid + 3'-phosphoadenylyl-sulfate => adenosine 3',5'-bisphosphate + a 12-hydroxyjasmonate sulfate + H+ (EC 2.8.2; RXN-10451)
   enzyme: enzyme, encoded by Zm00028ab192960

Genes (1): Zm00028ab192960
